One subsystem of ecModel_batch_improved (Yeast-Species-GEMs, ec_Zygosaccharomyces_rouxii_GEM), a genome-scale metabolic model of Zygosaccharomyces rouxii: 8 reactions and 2 genes.

reaction | equation | compartment | EC | gene rule | PMID
phosphatidylinositol 3-kinase (1-16:0, 2-16:1), vacuolar membrane (No1) | 1-phosphatidyl-1D-myo-inositol (1-16:0, 2-16:1) [vacuolar membrane] + ATP [vacuolar membrane] + 0.00035088 prot_C5DT03 [cytoplasm] + 0.00035088 prot_C5DUD5 [cytoplasm] -> H+ [vacuolar membrane] + ADP [vacuolar membrane] + 1-phosphatidyl-1D-myo-inositol 3-phosphate (1-16:0, 2-16:1) [vacuolar membrane] | several | - | C5DUD5_ZYGRC and C5DT03_ZYGRC | -
phosphatidylinositol 3-kinase (1-16:1, 2-16:1), vacuolar membrane (No1) | ATP [vacuolar membrane] + 1-phosphatidyl-1D-myo-inositol (1-16:1, 2-16:1) [vacuolar membrane] + 0.00035088 prot_C5DT03 [cytoplasm] + 0.00035088 prot_C5DUD5 [cytoplasm] -> H+ [vacuolar membrane] + ADP [vacuolar membrane] + 1-phosphatidyl-1D-myo-inositol 3-phosphate (1-16:1, 2-16:1) [vacuolar membrane] | several | - | C5DUD5_ZYGRC and C5DT03_ZYGRC | -
phosphatidylinositol 3-kinase (1-18:0, 2-16:1), vacuolar membrane (No1) | ATP [vacuolar membrane] + 1-phosphatidyl-1D-myo-inositol (1-18:0, 2-16:1) [vacuolar membrane] + 0.00035088 prot_C5DT03 [cytoplasm] + 0.00035088 prot_C5DUD5 [cytoplasm] -> H+ [vacuolar membrane] + ADP [vacuolar membrane] + 1-phosphatidyl-1D-myo-inositol 3-phosphate (1-18:0, 2-16:1) [vacuolar membrane] | several | - | C5DUD5_ZYGRC and C5DT03_ZYGRC | -
phosphatidylinositol 3-kinase (1-18:1, 2-16:1), vacuolar membrane (No1) | ATP [vacuolar membrane] + 1-phosphatidyl-1D-myo-inositol (1-18:1, 2-16:1) [vacuolar membrane] + 0.00035088 prot_C5DT03 [cytoplasm] + 0.00035088 prot_C5DUD5 [cytoplasm] -> H+ [vacuolar membrane] + ADP [vacuolar membrane] + 1-phosphatidyl-1D-myo-inositol 3-phosphate (1-18:1, 2-16:1) [vacuolar membrane] | several | - | C5DUD5_ZYGRC and C5DT03_ZYGRC | -
phosphatidylinositol 3-kinase (1-16:0, 2-18:1), vacuolar membrane (No1) | ATP [vacuolar membrane] + 1-phosphatidyl-1D-myo-inositol (1-16:0, 2-18:1) [vacuolar membrane] + 0.00035088 prot_C5DT03 [cytoplasm] + 0.00035088 prot_C5DUD5 [cytoplasm] -> H+ [vacuolar membrane] + ADP [vacuolar membrane] + 1-phosphatidyl-1D-myo-inositol 3-phosphate (1-16:0, 2-18:1) [vacuolar membrane] | several | - | C5DUD5_ZYGRC and C5DT03_ZYGRC | -
phosphatidylinositol 3-kinase (1-16:1, 2-18:1), vacuolar membrane (No1) | ATP [vacuolar membrane] + 1-phosphatidyl-1D-myo-inositol (1-16:1, 2-18:1) [vacuolar membrane] + 0.00035088 prot_C5DT03 [cytoplasm] + 0.00035088 prot_C5DUD5 [cytoplasm] -> H+ [vacuolar membrane] + ADP [vacuolar membrane] + 1-phosphatidyl-1D-myo-inositol 3-phosphate (1-16:1, 2-18:1) [vacuolar membrane] | several | - | C5DUD5_ZYGRC and C5DT03_ZYGRC | -
phosphatidylinositol 3-kinase (1-18:0, 2-18:1), vacuolar membrane (No1) | ATP [vacuolar membrane] + 1-phosphatidyl-1D-myo-inositol (1-18:0, 2-18:1) [vacuolar membrane] + 0.00035088 prot_C5DT03 [cytoplasm] + 0.00035088 prot_C5DUD5 [cytoplasm] -> H+ [vacuolar membrane] + ADP [vacuolar membrane] + 1-phosphatidyl-1D-myo-inositol 3-phosphate (1-18:0, 2-18:1) [vacuolar membrane] | several | - | C5DUD5_ZYGRC and C5DT03_ZYGRC | -
phosphatidylinositol 3-kinase (1-18:1, 2-18:1), vacuolar membrane (No1) | ATP [vacuolar membrane] + 1-phosphatidyl-1D-myo-inositol (1-18:1, 2-18:1) [vacuolar membrane] + 0.00035088 prot_C5DT03 [cytoplasm] + 0.00035088 prot_C5DUD5 [cytoplasm] -> H+ [vacuolar membrane] + ADP [vacuolar membrane] + 1-phosphatidyl-1D-myo-inositol 3-phosphate (1-18:1, 2-18:1) [vacuolar membrane] | several | - | C5DUD5_ZYGRC and C5DT03_ZYGRC | -

Subsystem: Autophagy - other